Pathway: Fatty acid biosynthesis - Siccibacter colletis
KEGG pathway scol00061
Organism: Siccibacter colletis (Prokaryotes > Bacteria > Enterobacteria > Siccibacter)
The steps and any description are KEGG's general ones. This genome's genes are matched to them by orthology.
Class: Metabolism > Lipid metabolism

[Fatty acid biosynthesis, elongation (module M00083, complete in this genome)]
(1) Acetyl-[acyl-carrier protein] + Malonyl-[acyl-carrier protein] => Acetoacetyl-[acp]. Acetyl-[acyl-carrier protein] + Malonyl-[acyl-carrier protein] <=> Acetoacetyl-[acp] + CO2 + Acyl-carrier protein (R04355, EC 2.3.1.179, 2.3.1.41). Catalysed by 3-oxoacyl-[acyl-carrier-protein] synthase I: fabB (KFZ77_13740); 3-oxoacyl-[acyl-carrier-protein] synthase II: fabF (KFZ77_07335).
(2) Acetoacetyl-[acp] <=> (3R)-3-Hydroxybutanoyl-[acyl-carrier protein]. (3R)-3-Hydroxybutanoyl-[acyl-carrier protein] + NADP+ <=> Acetoacetyl-[acp] + NADPH + H+ (R04533, EC 1.1.1.100). Catalysed by 3-oxoacyl-[acyl-carrier protein] reductase: fabG (KFZ77_07325).
(3) (3R)-3-Hydroxybutanoyl-[acyl-carrier protein] <=> But-2-enoyl-[acyl-carrier protein]. (3R)-3-Hydroxybutanoyl-[acyl-carrier protein] <=> But-2-enoyl-[acyl-carrier protein] + H2O (R04428, EC 4.2.1.59). Catalysed by 3-hydroxyacyl-[acyl-carrier protein] dehydratase / trans-2-decenoyl-[acyl-carrier protein] isomerase: fabA (KFZ77_06785); 3-hydroxyacyl-[acyl-carrier-protein] dehydratase: fabZ (KFZ77_03905).
(4) But-2-enoyl-[acyl-carrier protein] <=> Butyryl-[acp]. Butyryl-[acp] + NAD+ <=> But-2-enoyl-[acyl-carrier protein] + NADH + H+ (R04429, EC 1.3.1.9). Catalysed by enoyl-[acyl-carrier protein] reductase I: fabI (KFZ77_10575). Alternatively: Butyryl-[acp] + NADP+ <=> But-2-enoyl-[acyl-carrier protein] + NADPH + H+ (R04430, EC 1.3.1.10). Catalysed by enoyl-[acyl-carrier protein] reductase I: fabI.
(5) Butyryl-[acp] + Malonyl-[acyl-carrier protein] => 3-Oxohexanoyl-[acp]. Butyryl-[acp] + Malonyl-[acyl-carrier protein] <=> 3-Oxohexanoyl-[acp] + CO2 + Acyl-carrier protein (R04952, EC 2.3.1.179, 2.3.1.41). Catalysed by 3-oxoacyl-[acyl-carrier-protein] synthase I: fabB; 3-oxoacyl-[acyl-carrier-protein] synthase II: fabF.
(6) 3-Oxohexanoyl-[acp] <=> (3R)-3-Hydroxyhexanoyl-[acyl-carrier protein]. (3R)-3-Hydroxyhexanoyl-[acyl-carrier protein] + NADP+ <=> 3-Oxohexanoyl-[acp] + NADPH + H+ (R04953, EC 1.1.1.100). Catalysed by 3-oxoacyl-[acyl-carrier protein] reductase: fabG.
(7) (3R)-3-Hydroxyhexanoyl-[acyl-carrier protein] <=> trans-Hex-2-enoyl-[acp]. (3R)-3-Hydroxyhexanoyl-[acyl-carrier protein] <=> trans-Hex-2-enoyl-[acp] + H2O (R04954, EC 4.2.1.59). Catalysed by 3-hydroxyacyl-[acyl-carrier protein] dehydratase / trans-2-decenoyl-[acyl-carrier protein] isomerase: fabA; 3-hydroxyacyl-[acyl-carrier-protein] dehydratase: fabZ.
(8) trans-Hex-2-enoyl-[acp] <=> Hexanoyl-[acp]. Hexanoyl-[acp] + NAD+ <=> trans-Hex-2-enoyl-[acp] + NADH + H+ (R04955, EC 1.3.1.9). Catalysed by enoyl-[acyl-carrier protein] reductase I: fabI. Alternatively: Hexanoyl-[acp] + NADP+ <=> trans-Hex-2-enoyl-[acp] + NADPH + H+ (R04956, EC 1.3.1.10). Catalysed by enoyl-[acyl-carrier protein] reductase I: fabI.
(9) Hexanoyl-[acp] + Malonyl-[acyl-carrier protein] => 3-Oxooctanoyl-[acp]. Hexanoyl-[acp] + Malonyl-[acyl-carrier protein] <=> 3-Oxooctanoyl-[acp] + CO2 + Acyl-carrier protein (R04957, EC 2.3.1.179, 2.3.1.41). Catalysed by 3-oxoacyl-[acyl-carrier-protein] synthase I: fabB; 3-oxoacyl-[acyl-carrier-protein] synthase II: fabF.
(10) 3-Oxooctanoyl-[acp] <=> (3R)-3-Hydroxyoctanoyl-[acyl-carrier protein]. (3R)-3-Hydroxyoctanoyl-[acyl-carrier protein] + NADP+ <=> 3-Oxooctanoyl-[acp] + NADPH + H+ (R04536, EC 1.1.1.100). Catalysed by 3-oxoacyl-[acyl-carrier protein] reductase: fabG.
(11) (3R)-3-Hydroxyoctanoyl-[acyl-carrier protein] <=> trans-Oct-2-enoyl-[acp]. (3R)-3-Hydroxyoctanoyl-[acyl-carrier protein] <=> trans-Oct-2-enoyl-[acp] + H2O (R04537, EC 4.2.1.59). Catalysed by 3-hydroxyacyl-[acyl-carrier protein] dehydratase / trans-2-decenoyl-[acyl-carrier protein] isomerase: fabA; 3-hydroxyacyl-[acyl-carrier-protein] dehydratase: fabZ.
(12) trans-Oct-2-enoyl-[acp] <=> Octanoyl-[acp]. Octanoyl-[acp] + NAD+ <=> trans-Oct-2-enoyl-[acp] + NADH + H+ (R04958, EC 1.3.1.9). Catalysed by enoyl-[acyl-carrier protein] reductase I: fabI. Alternatively: Octanoyl-[acp] + NADP+ <=> trans-Oct-2-enoyl-[acp] + NADPH + H+ (R04959, EC 1.3.1.10). Catalysed by enoyl-[acyl-carrier protein] reductase I: fabI.
(13) Octanoyl-[acp] + Malonyl-[acyl-carrier protein] => 3-Oxodecanoyl-[acp]. Octanoyl-[acp] + Malonyl-[acyl-carrier protein] <=> 3-Oxodecanoyl-[acp] + CO2 + Acyl-carrier protein (R04960, EC 2.3.1.179, 2.3.1.41). Catalysed by 3-oxoacyl-[acyl-carrier-protein] synthase I: fabB; 3-oxoacyl-[acyl-carrier-protein] synthase II: fabF.
(14) 3-Oxodecanoyl-[acp] <=> (3R)-3-Hydroxydecanoyl-[acyl-carrier protein]. (3R)-3-Hydroxydecanoyl-[acyl-carrier protein] + NADP+ <=> 3-Oxodecanoyl-[acp] + NADPH (R04534, EC 1.1.1.100). Catalysed by 3-oxoacyl-[acyl-carrier protein] reductase: fabG.
(15) (3R)-3-Hydroxydecanoyl-[acyl-carrier protein] <=> trans-Dec-2-enoyl-[acp]. (3R)-3-Hydroxydecanoyl-[acyl-carrier protein] <=> trans-Dec-2-enoyl-[acp] + H2O (R04535, EC 4.2.1.59). Catalysed by 3-hydroxyacyl-[acyl-carrier protein] dehydratase / trans-2-decenoyl-[acyl-carrier protein] isomerase: fabA; 3-hydroxyacyl-[acyl-carrier-protein] dehydratase: fabZ.
(16) trans-Dec-2-enoyl-[acp] <=> Decanoyl-[acp]. Decanoyl-[acp] + NAD+ <=> trans-Dec-2-enoyl-[acp] + NADH + H+ (R04961, EC 1.3.1.9). Catalysed by enoyl-[acyl-carrier protein] reductase I: fabI. Alternatively: Decanoyl-[acp] + NADP+ <=> trans-Dec-2-enoyl-[acp] + NADPH + H+ (R04962, EC 1.3.1.10). Catalysed by enoyl-[acyl-carrier protein] reductase I: fabI.
(17) Decanoyl-[acp] + Malonyl-[acyl-carrier protein] => 3-Oxododecanoyl-[acp]. Decanoyl-[acp] + Malonyl-[acyl-carrier protein] <=> 3-Oxododecanoyl-[acp] + CO2 + Acyl-carrier protein (R04963, EC 2.3.1.179, 2.3.1.41). Catalysed by 3-oxoacyl-[acyl-carrier-protein] synthase I: fabB; 3-oxoacyl-[acyl-carrier-protein] synthase II: fabF.
(18) 3-Oxododecanoyl-[acp] <=> (3R)-3-Hydroxydodecanoyl-[acyl-carrier protein]. (3R)-3-Hydroxydodecanoyl-[acyl-carrier protein] + NADP+ <=> 3-Oxododecanoyl-[acp] + NADPH + H+ (R04964, EC 1.1.1.100). Catalysed by 3-oxoacyl-[acyl-carrier protein] reductase: fabG.
(19) (3R)-3-Hydroxydodecanoyl-[acyl-carrier protein] <=> trans-Dodec-2-enoyl-[acp]. (3R)-3-Hydroxydodecanoyl-[acyl-carrier protein] <=> trans-Dodec-2-enoyl-[acp] + H2O (R04965, EC 4.2.1.59). Catalysed by 3-hydroxyacyl-[acyl-carrier protein] dehydratase / trans-2-decenoyl-[acyl-carrier protein] isomerase: fabA; 3-hydroxyacyl-[acyl-carrier-protein] dehydratase: fabZ.
(20) trans-Dodec-2-enoyl-[acp] <=> Dodecanoyl-[acyl-carrier protein]. Dodecanoyl-[acyl-carrier protein] + NAD+ <=> trans-Dodec-2-enoyl-[acp] + NADH + H+ (R04724, EC 1.3.1.9). Catalysed by enoyl-[acyl-carrier protein] reductase I: fabI. Alternatively: Dodecanoyl-[acyl-carrier protein] + NADP+ <=> trans-Dodec-2-enoyl-[acp] + NADPH + H+ (R04725, EC 1.3.1.10). Catalysed by enoyl-[acyl-carrier protein] reductase I: fabI.
(21) Dodecanoyl-[acyl-carrier protein] + Malonyl-[acyl-carrier protein] => 3-Oxotetradecanoyl-[acp]. Dodecanoyl-[acyl-carrier protein] + Malonyl-[acyl-carrier protein] <=> 3-Oxotetradecanoyl-[acp] + CO2 + Acyl-carrier protein (R04726, EC 2.3.1.179, 2.3.1.41). Catalysed by 3-oxoacyl-[acyl-carrier-protein] synthase I: fabB; 3-oxoacyl-[acyl-carrier-protein] synthase II: fabF.
(22) 3-Oxotetradecanoyl-[acp] <=> (3R)-3-Hydroxytetradecanoyl-[acyl-carrier protein]. (3R)-3-Hydroxytetradecanoyl-[acyl-carrier protein] + NADP+ <=> 3-Oxotetradecanoyl-[acp] + NADPH + H+ (R04566, EC 1.1.1.100). Catalysed by 3-oxoacyl-[acyl-carrier protein] reductase: fabG.
(23) (3R)-3-Hydroxytetradecanoyl-[acyl-carrier protein] <=> trans-Tetradec-2-enoyl-[acp]. (3R)-3-Hydroxytetradecanoyl-[acyl-carrier protein] <=> trans-Tetradec-2-enoyl-[acp] + H2O (R04568, EC 4.2.1.59). Catalysed by 3-hydroxyacyl-[acyl-carrier protein] dehydratase / trans-2-decenoyl-[acyl-carrier protein] isomerase: fabA; 3-hydroxyacyl-[acyl-carrier-protein] dehydratase: fabZ.
(24) trans-Tetradec-2-enoyl-[acp] <=> Tetradecanoyl-[acp]. Tetradecanoyl-[acp] + NAD+ <=> trans-Tetradec-2-enoyl-[acp] + NADH + H+ (R04966, EC 1.3.1.9). Catalysed by enoyl-[acyl-carrier protein] reductase I: fabI. Alternatively: Tetradecanoyl-[acp] + NADP+ <=> trans-Tetradec-2-enoyl-[acp] + NADPH + H+ (R04967, EC 1.3.1.10). Catalysed by enoyl-[acyl-carrier protein] reductase I: fabI.
(25) Tetradecanoyl-[acp] + Malonyl-[acyl-carrier protein] => 3-Oxohexadecanoyl-[acp]. Tetradecanoyl-[acp] + Malonyl-[acyl-carrier protein] <=> 3-Oxohexadecanoyl-[acp] + CO2 + Acyl-carrier protein (R04968, EC 2.3.1.179, 2.3.1.41). Catalysed by 3-oxoacyl-[acyl-carrier-protein] synthase I: fabB; 3-oxoacyl-[acyl-carrier-protein] synthase II: fabF.
(26) 3-Oxohexadecanoyl-[acp] <=> (3R)-3-Hydroxypalmitoyl-[acyl-carrier protein]. (3R)-3-Hydroxypalmitoyl-[acyl-carrier protein] + NADP+ <=> 3-Oxohexadecanoyl-[acp] + NADPH + H+ (R04543, EC 1.1.1.100). Catalysed by 3-oxoacyl-[acyl-carrier protein] reductase: fabG.
(27) (3R)-3-Hydroxypalmitoyl-[acyl-carrier protein] <=> trans-Hexadec-2-enoyl-[acp]. (3R)-3-Hydroxypalmitoyl-[acyl-carrier protein] <=> trans-Hexadec-2-enoyl-[acp] + H2O (R04544, EC 4.2.1.59). Catalysed by 3-hydroxyacyl-[acyl-carrier protein] dehydratase / trans-2-decenoyl-[acyl-carrier protein] isomerase: fabA; 3-hydroxyacyl-[acyl-carrier-protein] dehydratase: fabZ.
(28) trans-Hexadec-2-enoyl-[acp] <=> Hexadecanoyl-[acp]. Hexadecanoyl-[acp] + NAD+ <=> trans-Hexadec-2-enoyl-[acp] + NADH + H+ (R04969, EC 1.3.1.9). Catalysed by enoyl-[acyl-carrier protein] reductase I: fabI. Alternatively: Hexadecanoyl-[acp] + NADP+ <=> trans-Hexadec-2-enoyl-[acp] + NADPH + H+ (R04970, EC 1.3.1.10). Catalysed by enoyl-[acyl-carrier protein] reductase I: fabI.

[Fatty acid biosynthesis, initiation (module M00082, complete in this genome)]
(1) Acetyl-CoA <=> Malonyl-CoA. ATP + Acetyl-CoA + HCO3- <=> ADP + Orthophosphate + Malonyl-CoA (R00742, EC 6.4.1.2). Catalysed by acetyl-CoA carboxylase, biotin carboxylase subunit: accC (KFZ77_01990); acetyl-CoA carboxylase carboxyl transferase subunit alpha: accA (KFZ77_03930); acetyl-CoA carboxylase carboxyl transferase subunit beta: accD (KFZ77_13710); acetyl-CoA carboxylase biotin carboxyl carrier protein: accB (KFZ77_01995).
(2) Malonyl-CoA => Malonyl-[acyl-carrier protein]. Malonyl-CoA + Acyl-carrier protein <=> CoA + Malonyl-[acyl-carrier protein] (R01626, EC 2.3.1.39). Catalysed by [acyl-carrier-protein] S-malonyltransferase: fabD (KFZ77_07320).
(3) From the substrate of step 1: Acetyl-CoA => Acetyl-[acyl-carrier protein]. Reaction R01624. No gene is listed for this step.
(4) Acetyl-[acyl-carrier protein] + Malonyl-[acyl-carrier protein] => Acetoacetyl-[acp]. Reaction R04355 (fabB, fabF), as in step 1 of module M00083.
* Alternative to steps 3-4: Acetyl-CoA + Malonyl-[acyl-carrier protein] => Acetoacetyl-[acp]. Acetyl-CoA + Malonyl-[acyl-carrier protein] <=> Acetoacetyl-[acp] + CoA + CO2 (R10707, EC 2.3.1.180). Catalysed by 3-oxoacyl-[acyl-carrier-protein] synthase III: KFZ77_07315.

[Further reactions]
* Hexadecanoic acid => Palmitoyl-CoA. ATP + Hexadecanoic acid + CoA <=> AMP + Palmitoyl-CoA + Diphosphate (R01280, EC 6.2.1.3). Catalysed by long-chain-fatty-acid---CoA ligase: fadD (KFZ77_11230).
* Acyl-[acyl-carrier protein] + Malonyl-[acyl-carrier protein] => 3-Oxoacyl-[acyl-carrier protein]. Acyl-[acyl-carrier protein] + Malonyl-[acyl-carrier protein] <=> 3-Oxoacyl-[acyl-carrier protein] + CO2 + Acyl-carrier protein (R02768, EC 2.3.1.179, 2.3.1.41). Catalysed by 3-oxoacyl-[acyl-carrier-protein] synthase I: fabB; 3-oxoacyl-[acyl-carrier-protein] synthase II: fabF.
* 3-Oxoacyl-[acyl-carrier protein] <=> (3R)-3-Hydroxyacyl-[acyl-carrier protein]. (3R)-3-Hydroxyacyl-[acyl-carrier protein] + NADP+ <=> 3-Oxoacyl-[acyl-carrier protein] + NADPH + H+ (R02767, EC 1.1.1.100). Catalysed by 3-oxoacyl-[acyl-carrier protein] reductase: fabG.
* (3R)-3-Hydroxyacyl-[acyl-carrier protein] <=> trans-2,3-Dehydroacyl-[acyl-carrier protein]. (3R)-3-Hydroxyacyl-[acyl-carrier protein] <=> trans-2,3-Dehydroacyl-[acyl-carrier protein] + H2O (R10208, EC 4.2.1.59). Catalysed by 3-hydroxyacyl-[acyl-carrier protein] dehydratase / trans-2-decenoyl-[acyl-carrier protein] isomerase: fabA; 3-hydroxyacyl-[acyl-carrier-protein] dehydratase: fabZ.
* trans-2,3-Dehydroacyl-[acyl-carrier protein] <=> Acyl-[acyl-carrier protein]. Acyl-[acyl-carrier protein] + NAD+ <=> trans-2,3-Dehydroacyl-[acyl-carrier protein] + NADH + H+ (R01403, EC 1.3.1.9). Catalysed by enoyl-[acyl-carrier protein] reductase I: fabI.
* trans-2,3-Dehydroacyl-[acyl-carrier protein] <=> Acyl-[acyl-carrier protein]. Acyl-[acyl-carrier protein] + NADP+ <=> trans-2,3-Dehydroacyl-[acyl-carrier protein] + NADPH + H+ (R01404, EC 1.3.1.10). Catalysed by enoyl-[acyl-carrier protein] reductase I: fabI.
* Hexadecanoyl-[acp] + Malonyl-[acyl-carrier protein] => 3-Oxostearoyl-[acp]. Hexadecanoyl-[acp] + Malonyl-[acyl-carrier protein] <=> 3-Oxostearoyl-[acp] + Acyl-carrier protein + CO2 (R07762, EC 2.3.1.179, 2.3.1.41). Catalysed by 3-oxoacyl-[acyl-carrier-protein] synthase I: fabB; 3-oxoacyl-[acyl-carrier-protein] synthase II: fabF.
* 3-Oxostearoyl-[acp] <=> (3R)-3-Hydroxyoctadecanoyl-[acyl-carrier protein]. 3-Oxostearoyl-[acp] + NADPH + H+ <=> (3R)-3-Hydroxyoctadecanoyl-[acyl-carrier protein] + NADP+ (R07763, EC 1.1.1.100). Catalysed by 3-oxoacyl-[acyl-carrier protein] reductase: fabG.
* (3R)-3-Hydroxyoctadecanoyl-[acyl-carrier protein] <=> (2E)-Octadecenoyl-[acp]. (3R)-3-Hydroxyoctadecanoyl-[acyl-carrier protein] <=> (2E)-Octadecenoyl-[acp] + H2O (R07764, EC 2.3.1.-, 4.2.1.-). Catalysed by 3-hydroxyacyl-[acyl-carrier-protein] dehydratase: fabZ.
* (2E)-Octadecenoyl-[acp] <=> Octadecanoyl-[acyl-carrier protein]. (2E)-Octadecenoyl-[acp] + NADH + H+ <=> Octadecanoyl-[acyl-carrier protein] + NAD+ (R07765, EC 1.3.1.9). Catalysed by enoyl-[acyl-carrier protein] reductase I: fabI.
* trans-Dec-2-enoyl-[acp] <=> cis-Dec-3-enoyl-[acp] (R07639, EC 5.3.3.14). Catalysed by 3-hydroxyacyl-[acyl-carrier protein] dehydratase / trans-2-decenoyl-[acyl-carrier protein] isomerase: fabA.
* Long-chain fatty acid => Long-chain acyl-CoA. ATP + Long-chain fatty acid + CoA <=> AMP + Diphosphate + Long-chain acyl-CoA (R00390, EC 6.2.1.3). Catalysed by long-chain-fatty-acid---CoA ligase: fadD.

[Other genes on the map]
* acpP (KFZ77_07330): acyl carrier protein [K02078]

[Modules complete in this genome]
* beta-Oxidation, acyl-CoA synthesis (M00086)
* Fatty acid biosynthesis, initiation (M00082)
* Fatty acid biosynthesis, elongation (M00083)
